Organism: Thiohalocapsa marina. Proteins placed by automatic annotation (unreviewed entries).

Sub-pathway: 7,8-dihydroneopterin triphosphate from GTP
Step 1 of 1: GTP cyclohydrolase I (EC 3.5.4.16). Genes: folE (F2Q65_12690, A0A5M8FPF4), folE2 (F2Q65_10155, A0A5M8FSH7)
  GTP + H2O = 7,8-dihydroneopterin 3'-triphosphate + formate + H(+) [RHEA:17473]

Pathway: 7,8-dihydroneopterin triphosphate biosynthesis (cofactor biosynthesis) in Thiohalocapsa marina.
